# Methane metabolism - Bacteroides finegoldii
KEGG pathway bfin00680
Organism: Bacteroides finegoldii (Prokaryotes > Bacteria > Bacteroidota > Bacteroides)
Derived from the reference map by orthology, which does not show that the pathway is active here.
Class: Metabolism > Energy metabolism

Methane is metabolized principally by methanotrophs and methanogens in the global carbon cycle. Methanotrophs consume methane as the only source of carbon, while methanogens produce methane as a metabolic byproduct. Methylotrophs, which are microorganisms that can obtain energy for growth by oxidizing one-carbon compounds, such as methanol and methane, are situated between methanotrophs and methanogens. Methanogens can obtain energy for growth by converting a limited number of substrates to methane under anaerobic conditions. Three types of methanogenic pathways are known: CO2 to methane, methanol to methane, and acetate to methane. Methanogens use 2-mercaptoethanesulfonate (CoM; coenzyme M) as the terminal methyl carrier in methanogenesis and have four enzymes for CoM biosynthesis. Coenzyme B-Coenzyme M heterodisulfide reductase (Hdr), requiring for the final reaction steps of methanogenic pathway, is divided into two types: cytoplasmic HdrABC in most methanogens and membrane-bound HdrED in Methanosarcina species. In methanotrophs and methyltrophs methane is oxidized to form formaldehyde, which is at the diverging point for further oxidation to CO2 for energy source and assimilation for biosynthesis. There are three pathways that convert formaldehyde to C2 or C3 compounds: serine pathway, ribulose monophosphate pathway, and xylulose monophosphate pathway. The first two pathways are found in prokaryotes and the third is found in yeast. As a special case of methylotrophs, various amines can be used as carbon sources in trimethylamine metabolism.

## Serine biosynthesis, glycerate-3P => serine (module M00020, complete in this genome)
(1) 3-Phospho-D-glycerate => 3-Phosphonooxypyruvate. 3-Phospho-D-glycerate + NAD+ <=> 3-Phosphonooxypyruvate + NADH + H+ (R01513, EC 1.1.1.95). Catalysed by D-3-phosphoglycerate dehydrogenase / 2-oxoglutarate reductase: BFINE_39950.
(2) 3-Phosphonooxypyruvate => O-Phospho-L-serine. O-Phospho-L-serine + 2-Oxoglutarate <=> 3-Phosphonooxypyruvate + L-Glutamate (R04173, EC 2.6.1.52). Catalysed by phosphoserine aminotransferase: serC (BFINE_39970).
(3) O-Phospho-L-serine => L-Serine. O-Phospho-L-serine + H2O <=> L-Serine + Orthophosphate (R00582, EC 3.1.3.3). Catalysed by phosphoserine phosphatase: BFINE_36990.

## Formaldehyde assimilation, ribulose monophosphate pathway (module M00345, partly present)
(1) D-Ribulose 5-phosphate + Formaldehyde => D-arabino-Hex-3-ulose 6-phosphate. Reaction R05338. No gene is listed for this step.
(2) D-arabino-Hex-3-ulose 6-phosphate => D-Fructose 6-phosphate. Reaction R05339. No gene is listed for this step.
(3) D-Fructose 6-phosphate => D-Fructose 1,6-bisphosphate. ATP + D-Fructose 6-phosphate <=> ADP + D-Fructose 1,6-bisphosphate (R00756, EC 2.7.1.11). Catalysed by 6-phosphofructokinase 1: BFINE_56860.
(4) D-Fructose 1,6-bisphosphate <=> D-Glyceraldehyde 3-phosphate. D-Fructose 1,6-bisphosphate <=> Glycerone phosphate + D-Glyceraldehyde 3-phosphate (R01068, EC 4.1.2.13). Catalysed by fructose-bisphosphate aldolase, class II: BFINE_52380; fructose-bisphosphate aldolase, class I: BFINE_22630, BFINE_51260.

## Further reactions
Glycine => L-Serine. 5,10-Methylenetetrahydrofolate + Glycine + H2O <=> Tetrahydrofolate + L-Serine (R00945, EC 2.1.2.1). Catalysed by glycine hydroxymethyltransferase: glyA (BFINE_35680).
Hydroxypyruvate => D-Glycerate. D-Glycerate + NAD+ <=> Hydroxypyruvate + NADH + H+ (R01388, EC 1.1.1.29). Catalysed by glycerate dehydrogenase: BFINE_41660.
2-Phospho-D-glycerate <=> Phosphoenolpyruvate. 2-Phospho-D-glycerate <=> Phosphoenolpyruvate + H2O (R00658, EC 4.2.1.11). Catalysed by enolase 1/2/3: BFINE_50850.
Oxaloacetate => (S)-Malate. (S)-Malate + NAD+ <=> Oxaloacetate + NADH + H+ (R00342, EC 1.1.1.37). Catalysed by malate dehydrogenase: BFINE_17190, mdh (BFINE_18310).
Acetate <=> Acetyl phosphate. ATP + Acetate <=> ADP + Acetyl phosphate (R00315, EC 2.7.2.1). Catalysed by acetate kinase: ackA (BFINE_03710).
Acetyl phosphate <=> Acetyl-CoA. Acetyl-CoA + Orthophosphate <=> CoA + Acetyl phosphate (R00230, EC 2.3.1.8). Catalysed by phosphate acetyltransferase: BFINE_03720.
Acetate <=> Acetyl-CoA. ATP + Acetate + CoA <=> AMP + Diphosphate + Acetyl-CoA (R00235, EC 6.2.1.1). Catalysed by acetyl-CoA synthetase: BFINE_02640.
(2R)-3-Sulfolactate => 3-Sulfopyruvate. (2R)-3-Sulfolactate + NAD+ <=> 3-Sulfopyruvate + NADH + H+ (R07136, EC 1.1.1.37). Catalysed by malate dehydrogenase: BFINE_17190, mdh.
D-Fructose 1,6-bisphosphate => D-Fructose 6-phosphate. D-Fructose 1,6-bisphosphate + H2O <=> D-Fructose 6-phosphate + Orthophosphate (R00762, EC 3.1.3.11). Catalysed by fructose-1,6-bisphosphatase III: BFINE_41990.
L-Serine => 5,10-Methylenetetrahydromethanopterin. L-Serine + 5,6,7,8-Tetrahydromethanopterin <=> 5,10-Methylenetetrahydromethanopterin + Glycine + H2O (R09099, EC 2.1.2.1). Catalysed by glycine hydroxymethyltransferase: glyA.
2-Phospho-D-glycerate <=> 3-Phospho-D-glycerate (R01518, EC 5.4.2.11, 5.4.2.12). Catalysed by 2,3-bisphosphoglycerate-dependent phosphoglycerate mutase: BFINE_22610, gpmA2 (BFINE_51270); 2,3-bisphosphoglycerate-independent phosphoglycerate mutase: gpmI (BFINE_05860).

## Compounds on the reference map, across all species
CO2; Pyruvate; Acetyl-CoA; Acetate; Oxaloacetate; Glycine; Glyoxylate; Formate; L-Serine; Formaldehyde; Phosphoenolpyruvate; L-Tyrosine; D-Fructose 6-phosphate; Tetrahydrofolate; Glycerone phosphate; D-Glyceraldehyde 3-phosphate; Methanol; 5,10-Methylenetetrahydrofolate; (S)-Malate; Hydroxypyruvate; Glycerone; 3-Phospho-D-glycerate; D-Ribulose 5-phosphate; Methylamine; Acetyl phosphate; D-Xylulose 5-phosphate; CO; D-Glycerate; 2-Oxoadipate; D-Fructose 1,6-bisphosphate; Tyramine; Dimethylamine; Trimethylamine; Sulfoacetaldehyde; 2-Phospho-D-glycerate; Methanofuran; Coenzyme F420; Formylmethanofuran; O-Phospho-L-serine; S-Formylglutathione; N-Methyl-L-glutamate; Reduced coenzyme F420; Trimethylamine N-oxide; 5,6,7,8-Tetrahydromethanopterin; 5-Formyl-5,6,7,8-tetrahydromethanopterin; Methane; 3-Phosphonooxypyruvate; Coenzyme M; 2-(Methylthio)ethanesulfonate; 5,10-Methenyltetrahydromethanopterin; L-Malyl-CoA; 5,10-Methylenetetrahydromethanopterin; 5-Methyl-5,6,7,8-tetrahydromethanopterin; Coenzyme B; 5-Amino-6-(1-D-ribitylamino)uracil; Coenzyme M 7-mercaptoheptanoylthreonine-phosphate heterodisulfide; 3-Sulfopyruvate; D-arabino-Hex-3-ulose 6-phosphate; (2R)-O-Phospho-3-sulfolactate; (2R)-3-Sulfolactate; S-(Hydroxymethyl)glutathione; (R)-(Homo)2-citrate; 2-Oxopimelate; 2-Oxosuberate; 7-Oxoheptanoic acid; 7-Mercaptoheptanoic acid; 7-Mercaptoheptanoylthreonine; (-)-threo-Iso(homo)2-citrate; (R)-(Homo)3-citrate; (-)-threo-Iso(homo)3-citrate; 5-Methyl-H4SPT; Tetrahydrosarcinapterin; Coenzyme F420-3; Coenzyme F420-1; Coenzyme F420-0; 7,8-Didemethyl-8-hydroxy-5-deazariboflavin; (2S)-Lactyl-2-diphospho-5'-guanosine; (2S)-2-Phospholactate; cis-(Homo)2-aconitate; cis-(Homo)3-aconitate; gamma-Glutamyltyramine; (5-Formylfuran-3-yl)methyl phosphate; [5-(Aminomethyl)furan-3-yl]methyl phosphate; [5-(Aminomethyl)furan-3-yl]methyl diphosphate; (4-{4-[2-(gamma-L-Glutamylamino)ethyl]phenoxymethyl}furan-2-yl)methanamine; 5-Amino-5-(4-hydroxybenzyl)-6-(D-ribitylimino)-5,6-dihydrouracil; Dehydro coenzyme F420-0; Enolpyruvoyl-2-diphospho-5'-guanosine

## Modules complete in this genome
Serine biosynthesis, glycerate-3P => serine (M00020)

## Related pathways
Glycolysis / Gluconeogenesis; Pentose phosphate pathway; Glycine, serine and threonine metabolism; Lysine biosynthesis; Glyoxylate and dicarboxylate metabolism; Other carbon fixation pathways; Riboflavin metabolism; Folate biosynthesis; Nitrogen metabolism; Sulfur metabolism
